L-methionine biosynthesis via de novo pathway in Asanoa ferruginea

Class: Amino-acid biosynthesis. Proteins placed by automatic annotation (unreviewed entries).

Sub-pathway: L-homoserine from L-aspartate
Step 1 of 3: aspartate kinase (EC 2.7.2.4). Genes: DFJ67_2534 (A0A3D9ZI82), DFJ67_7062 (A0A3E0A3U6)
  L-aspartate + ATP = 4-phospho-L-aspartate + ADP [RHEA:23776]
Step 2 of 3: aspartate-semialdehyde dehydrogenase (EC 1.2.1.11). Genes: asd (DFJ67_0402, A0A3D9ZD80), asd (DFJ67_2535, A0A3D9ZSA4)
  L-aspartate 4-semialdehyde + phosphate + NADP(+) = 4-phospho-L-aspartate + NADPH + H(+) [RHEA:24284]
Step 3 of 3: homoserine dehydrogenase (EC 1.1.1.3). Genes: DFJ67_3539 (A0A3D9ZJT9)
  L-homoserine + NAD(+) = L-aspartate 4-semialdehyde + NADH + H(+) [RHEA:15757]
  L-homoserine + NADP(+) = L-aspartate 4-semialdehyde + NADPH + H(+) [RHEA:15761]

Sub-pathway: L-methionine from L-homocysteine (MetH route)
Step 1 of 1: methionine synthase (EC 2.1.1.13). Genes: DFJ67_1953 (A0A3D9ZEY9), DFJ67_7606 (A0A3D9ZWI9)
  (6S)-5-methyl-5,6,7,8-tetrahydrofolate + L-homocysteine = (6S)-5,6,7,8-tetrahydrofolate + L-methionine [RHEA:11172]

Sub-pathway: O-acetyl-L-homoserine from L-homoserine
Step 1 of 1: homoserine O-acetyltransferase (EC 2.3.1.31). Genes: metXA (DFJ67_5523, A0A3D9ZQ46)
  L-homoserine + acetyl-CoA = O-acetyl-L-homoserine + CoA [RHEA:13701]
